Fatty acid beta-oxidation in Massilia arenae

Class: Lipid metabolism. Proteins placed by automatic annotation (unreviewed entries).

Member: 3-hydroxyacyl-CoA dehydrogenase (EC 1.1.1.35). Genes: FVD38_21510 (A0A5C7FQW3), FVD38_07990 (A0A5C7FWY6)
  a (3S)-3-hydroxyacyl-CoA + NAD(+) = a 3-oxoacyl-CoA + NADH + H(+) [RHEA:22432]
